Organism: Mus musculus

Inferred computationally, by protein orthology, from the curated human pathway; names of forms and residue numbers follow that pathway's proteins.

Steps (the source gives no order):

(1) Activated CIT binds KIF14 and PRC1
Inputs: KIF14 [cytosol] + PRC1 [cytosol] + RHOA,RHOB,RHOC,RAC1:GTP:CIT [plasma membrane]
Outputs: RHOA,RHOB,RHOC,RAC1:GTP:CIT:KIF14:PRC1 [plasma membrane]
Where:
  RHOA,RHOB,RHOC,RAC1:GTP:CIT = complex of CIT, RHOA,RHOB,RHOC,RAC1:GTP
  CIT (as a complex) = complex of 2 CIT
  RHOA,RHOB,RHOC,RAC1:GTP = any of RhoA:GTP, RHOB:GTP, RHOC:GTP, Rac1:GTP
  RhoA:GTP = complex of Rhoa, GTP
  RHOB:GTP = complex of Rhob, GTP
  RHOC:GTP = complex of Rhoc, GTP
  Rac1:GTP = complex of GTP, Rac1
  RHOA,RHOB,RHOC,RAC1:GTP:CIT:KIF14:PRC1 = complex of KIF14, PRC1, RHOA,RHOB,RHOC,RAC1:GTP:CIT
References, PMID: 16431929, 23444367, 23716662

(2) CIT-3 binds DLG4
Inputs: RHOA,RHOB,RHOC,RAC1:GTP:CIT-3 + Dlg4
Outputs: RHOA,RHOB,RHOC,RAC1:GTP:CIT-3:DLG4
Location: plasma membrane
Where:
  RHOA,RHOB,RHOC,RAC1:GTP:CIT-3 = complex of CIT-3, RHOA,RHOB,RHOC,RAC1:GTP
  CIT-3 (as a complex) = complex of 2 CIT-3
  RHOA,RHOB,RHOC,RAC1:GTP:CIT-3:DLG4 = complex of RHOA,RHOB,RHOC,RAC1:GTP:CIT-3, Dlg4
References, PMID: 9870943, 9870942, 16202622

Participating genes (8): Cit, Dlg4, Kif14, Prc1, Rac1, Rhoa, Rhob, Rhoc

Name of the pathway: RHO GTPases activate CIT
Reactome R-MMU-5625900

Parent pathway: RHO GTPase Effectors

References, PMID: 16431929, 23444367, 12802051, 8543060, 14595335, 23716662, 22293177, 9792683, 16202622